Organism: Arabidopsis thaliana
Source: PlantRegMap

Targets from ChIP-seq or literature (15):
AFO, CUC1, CUC2, ETT, KAN, KAN2, KNAT1, KNAT2, KNAT6, LOB, PHB, PTL, STM, YAB3, YAB5

Regulon: AS2 targets
Transcription factor gene: AT1G65620
